IMP biosynthesis via salvage pathway in Brachybacterium phenoliresistens

Class: Purine metabolism. Proteins placed by automatic annotation (unreviewed entries).

Sub-pathway: IMP from hypoxanthine
Step 1 of 1: hypoxanthine phosphoribosyltransferase (EC 2.4.2.8). Genes: BF93_03070 (Z9JR06)
  IMP + diphosphate = hypoxanthine + 5-phospho-alpha-D-ribose 1-diphosphate [RHEA:17973]
  GMP + diphosphate = guanine + 5-phospho-alpha-D-ribose 1-diphosphate [RHEA:25424]
